Cell cycle organisation > mitosis and meiosis > chromosome segregation > kinetochore proteins > NDC80 outer kinetochore complex > component MUN/SPC24
Ananas comosus, MapMan bin assignment (PLAZA 5.0)

Identifier: 13.3.2.3.2.4
Parent bin: Cell cycle organisation > mitosis and meiosis > chromosome segregation > kinetochore proteins > NDC80 outer kinetochore complex

Genes assigned to this bin (1):
- Aco023809
